Pathway: Purine metabolism - Aliinostoc maniaoense TIOX60
KEGG pathway amat00230
Organism: Aliinostoc maniaoense TIOX60
Projected from a reference pathway through KEGG orthologs, so not all of it need apply to this organism.
Only part of this genome's gene assignments is listed here.
Class: Metabolism > Nucleotide metabolism

Reactions
5'-Phosphoribosyl-N-formylglycinamide => 2-(Formamido)-N1-(5'-phosphoribosyl)acetamidine. ATP + 5'-Phosphoribosyl-N-formylglycinamide + L-Glutamine + H2O <=> ADP + Orthophosphate + 2-(Formamido)-N1-(5'-phosphoribosyl)acetamidine + L-Glutamate (R04463, EC 6.3.5.3). Catalysed by phosphoribosylformylglycinamidine synthase subunit PurL: purL (ACPZ3T_06740).
2-(Formamido)-N1-(5'-phosphoribosyl)acetamidine => Aminoimidazole ribotide. ATP + 2-(Formamido)-N1-(5'-phosphoribosyl)acetamidine <=> ADP + Orthophosphate + Aminoimidazole ribotide (R04208, EC 6.3.3.1). Catalysed by phosphoribosylformylglycinamidine cyclo-ligase: purM (ACPZ3T_27160).
Xanthosine 5'-phosphate => GMP. ATP + Xanthosine 5'-phosphate + Ammonia <=> AMP + Diphosphate + GMP (R01230, EC 6.3.5.2). Catalysed by GMP synthase (glutamine-hydrolysing): guaA (ACPZ3T_19365).
Xanthosine 5'-phosphate => GMP. ATP + Xanthosine 5'-phosphate + L-Glutamine + H2O <=> AMP + Diphosphate + GMP + L-Glutamate (R01231, EC 6.3.5.2). Catalysed by GMP synthase (glutamine-hydrolysing): guaA.
Urea => HCO3- + Ammonia. Urea + 2 H2O <=> HCO3- + 2 Ammonia (R13420, EC 3.5.1.5). Catalysed by urease subunit alpha: ureC (ACPZ3T_25875).

Modules complete in this genome
De novo purine biosynthesis, PRPP + glutamine => IMP (M00048)
